# Cell cycle organisation > organelle division

Organism: Medicago truncatula
Source: MapMan bin assignment (PLAZA 5.0)

Cell cycle organisation > organelle division > plastid division (20):
Medtr3g116050 Medtr4g068880 Medtr4g094300 Medtr7g071990 Medtr6g077830 Medtr1g112280 Medtr0026s0200 Medtr5g094120 Medtr3g055590 Medtr1g072270 Medtr8g098345 Medtr1g060010 Medtr1g028580 Medtr4g005520 Medtr1g023310 Medtr4g072040 Medtr6g048300 Medtr5g043020 Medtr7g104500 Medtr2g019630

Cell cycle organisation > organelle division > mitochondrion and peroxisome division (15):
Medtr0004s0440, Medtr1g021995, Medtr2g009690, Medtr3g092440, Medtr4g052540, Medtr4g088235, Medtr4g088240, Medtr4g093750, Medtr5g008430, Medtr5g090010, Medtr5g091710, Medtr7g076200, Medtr7g090210, Medtr7g105230, Medtr8g069140

Identifier: 13.6
Parent bin: Cell cycle organisation
Child terms with annotated genes: Cell cycle organisation > organelle division > plastid division (20); Cell cycle organisation > organelle division > mitochondrion and peroxisome division (15)
